Organism: Antarcticimicrobium sediminis. Proteins placed by automatic annotation (unreviewed entries).

Sub-pathway: AMP from IMP
Step 1 of 2: adenylosuccinate synthase (EC 6.3.4.4). Genes: purA (E1B25_04125, A0A4R5EYG2)
  IMP + L-aspartate + GTP = N(6)-(1,2-dicarboxyethyl)-AMP + GDP + phosphate + 2 H(+) [RHEA:15753]
Step 2 of 2: adenylosuccinate lyase (EC 4.3.2.2). Genes: E1B25_04725 (A0A4R5EZG4)
  (2S)-2-[5-amino-1-(5-phospho-beta-D-ribosyl)imidazole-4-carboxamido]succinate = 5-amino-1-(5-phospho-beta-D-ribosyl)imidazole-4-carboxamide + fumarate [RHEA:23920]
  N(6)-(1,2-dicarboxyethyl)-AMP = fumarate + AMP [RHEA:16853]

Pathway: AMP biosynthesis via de novo pathway (purine metabolism) in Antarcticimicrobium sediminis.
